# Mannose type O-glycan biosynthesis - Crassostrea virginica (eastern oyster)
KEGG pathway cvn00515
Organism: Crassostrea virginica (eastern oyster) (Eukaryotes > Animals > other Protostomes > Mollusks)
Projected from a reference pathway through KEGG orthologs, so not all of it need apply to this organism.
Class: Metabolism > Glycan biosynthesis and metabolism

O-glycan biosynthesis, mannose type (core M3) (module M00872, complete in this genome):
Step 1: Dolichyl phosphate D-mannose + [Protein]-L-serine => (Man)1 (Ser/Thr)1. Dolichyl phosphate D-mannose + [Protein]-L-serine <=> Dolichyl phosphate + G13027 (R07620, EC 2.4.1.109). Catalysed by dolichyl-phosphate-mannose-protein mannosyltransferase: 111126140, 111127037, 111129961.
Step 2: (Man)1 (Ser/Thr)1 => (GlcNAc)1 (Man)1 (Ser/Thr)1. UDP-N-acetyl-D-glucosamine + G13027 <=> UDP + G13087 (R11407, EC 2.4.1.312). Catalysed by protein O-mannose beta-1,4-N-acetylglucosaminyltransferase: 111128714.
Step 3: (GlcNAc)1 (Man)1 (Ser/Thr)1 => O-mannose core M3. G13087 + UDP-N-acetyl-D-galactosamine <=> O-mannose core M3 + UDP (R12292, EC 2.4.1.313). Catalysed by beta-1,3-N-acetylgalactosaminyltransferase 2: 111133674.
Step 4: O-mannose core M3 => Phospho-core M3. O-mannose core M3 + ATP <=> Phospho-core M3 + ADP (R12293, EC 2.7.1.183). Catalysed by glycoprotein-mannosyl O6-kinase: 111101602, 111102115, 111136424.
Step 5: New starting compound: CTP + D-Ribitol 5-phosphate => CDP-ribitol. CTP + D-Ribitol 5-phosphate <=> Diphosphate + CDP-ribitol (R02921, EC 2.7.7.40). Catalysed by D-ribitol-5-phosphate cytidylyltransferase: 111107703.
Step 6: CDP-ribitol + Phospho-core M3 => (GalNAc)1 (GlcNAc)1 (Man)1 (Rib-ol)1 (P)2 (Ser/Thr)1. Phospho-core M3 + CDP-ribitol <=> G13093 + CMP (R12294, EC 2.7.8.-). Catalysed by fukutin: 111118491.
Step 7: (GalNAc)1 (GlcNAc)1 (Man)1 (Rib-ol)1 (P)2 (Ser/Thr)1 => (GalNAc)1 (GlcNAc)1 (Man)1 (Rib-ol)2 (P)3 (Ser/Thr)1. G13093 + CDP-ribitol <=> G13094 + CMP (R12295, EC 2.7.8.-). Catalysed by fukutin-related protein: 111129240.
Step 8: (GalNAc)1 (GlcNAc)1 (Man)1 (Rib-ol)2 (P)3 (Ser/Thr)1 => (GalNAc)1 (GlcNAc)1 (Man)1 (Rib-ol)2 (Xyl)1 (P)3 (Ser/Thr)1. UDP-D-xylose + G13094 <=> UDP + G13095 (R12244, EC 2.4.2.61). Catalysed by alpha-dystroglycan beta1,4-xylosyltransferase: 111108246.
Step 9: (GalNAc)1 (GlcNAc)1 (Man)1 (Rib-ol)2 (Xyl)1 (P)3 (Ser/Thr)1 => (GalNAc)1 (GlcA)1 (GlcNAc)1 (Man)1 (Rib-ol)2 (Xyl)1 (P)3 (Ser/Thr)1. G13095 + UDP-D-glucuronate <=> G13096 + UDP (R12296, EC 2.4.1.-). Catalysed by beta-1,4-glucuronyltransferase 1: 111128943.
Step 10: (GalNAc)1 (GlcA)1 (GlcNAc)1 (Man)1 (Rib-ol)2 (Xyl)1 (P)3 (Ser/Thr)1 => (GalNAc)1 (GlcA)1 (GlcNAc)1 (Man)1 (Rib-ol)2 (Xyl)2 (P)3 (Ser/Thr)1. G13096 + UDP-D-xylose <=> G13097 + UDP (R12297, EC 2.4.2.-). Catalysed by glycosyltransferase-like protein LARGE: 111117993.
Step 11: (GalNAc)1 (GlcA)1 (GlcNAc)1 (Man)1 (Rib-ol)2 (Xyl)2 (P)3 (Ser/Thr)1 => (GalNAc)1 (GlcA)2 (GlcNAc)1 (Man)1 (Rib-ol)2 (Xyl)2 (P)3 (Ser/Thr)1. G13097 + UDP-D-glucuronate <=> G13098 + UDP (R12298, EC 2.4.1.-). Catalysed by glycosyltransferase-like protein LARGE: 111117993.

Further reactions:
- (Man)1 (Ser/Thr)1 => (GlcNAc)1 (Man)1 (Ser/Thr)1. UDP-N-acetyl-D-glucosamine + G13027 <=> UDP + G13026 (R07619, EC 2.4.1.-). Catalysed by beta-1,2-N-acetylglucosaminyltransferase: 111121066, 111122294.

Other genes on the map:
- 111101197: beta-1,4-N-acetylgalactosaminyltransferase bre-4-like isoform X1 [K07966; EC 2.4.1.22, 2.4.1.90, 2.4.1.38, 2.4.1.-]
- 111101820: beta-1,4-N-acetylgalactosaminyltransferase bre-4-like isoform X1 [K07966; EC 2.4.1.22, 2.4.1.90, 2.4.1.38, 2.4.1.-]
- 111104545: beta-1,4-galactosyltransferase 1-like isoform X1 [K07966; EC 2.4.1.22, 2.4.1.90, 2.4.1.38, 2.4.1.-]
- 111118783: beta-1,4-galactosyltransferase 1-like isoform X1 [K07966; EC 2.4.1.22, 2.4.1.90, 2.4.1.38, 2.4.1.-]
- 111119763: beta-1,4-galactosyltransferase 4-like isoform X1 [K07966; EC 2.4.1.22, 2.4.1.90, 2.4.1.38, 2.4.1.-]
- 111119792: beta-1,4-galactosyltransferase 4-like isoform X1 [K07966; EC 2.4.1.22, 2.4.1.90, 2.4.1.38, 2.4.1.-]
- 111119793: beta-1,4-galactosyltransferase 4-like isoform X1 [K07966; EC 2.4.1.22, 2.4.1.90, 2.4.1.38, 2.4.1.-]
- 111131415: beta-1,4-galactosyltransferase 2-like [K07967; EC 2.4.1.22, 2.4.1.90, 2.4.1.38, 2.4.1.-]
- 111117796: beta-1,4-N-acetylgalactosaminyltransferase bre-4-like [K07968; EC 2.4.1.90, 2.4.1.38, 2.4.1.-]
- 111125440: beta-1,4-galactosyltransferase 3-like [K07968; EC 2.4.1.90, 2.4.1.38, 2.4.1.-]
- 111138396: beta-1,4-N-acetylgalactosaminyltransferase bre-4-like isoform X1 [K07968; EC 2.4.1.90, 2.4.1.38, 2.4.1.-]
- 111136949: glycoprotein 3-alpha-L-fucosyltransferase A-like [K03663; EC 2.4.1.152]
- 111132366: glycoprotein 3-alpha-L-fucosyltransferase A-like [K07632; EC 2.4.1.-]
- 111115540: alpha-(1,3)-fucosyltransferase 7-like isoform X1

Modules complete in this genome:
- O-glycan biosynthesis, mannose type (core M3) (M00872)
